One subsystem of AGORA2 Escherichia coli ERR2221227, a genome-scale metabolic model of Escherichia coli ERR2221227, version 2.01: 7 reactions and 9 genes.

1. Sulfate adenyltransferase, EC 2.7.7.4
   ATP + GTP + H2O + sulfate → 5-adenylyl sulfate(2-) + GDP + phosphate + Diphosphate  (cytosol)
   Genes: ERR2221227.contigs.RAST.CDS.756 and ERR2221227.contigs.RAST.CDS.755

2. sulfite reductase (NADPH2), EC 1.8.2.2
   3 H2O + Hydrogen sulfide + 3 NADP+ ⇌ 5 H+ + 3 NADPH + Sulfite  (cytosol)
   Genes: ERR2221227.contigs.RAST.CDS.750 and ERR2221227.contigs.RAST.CDS.751

3. Thiosulfate Sulfurtransferase, EC 2.8.1.1
   hydrogen cyanide + thiosulfate(2-) ⇌ H+ + Sulfite + thiocyanate  (cytosol)
   Genes: ERR2221227.contigs.RAST.CDS.2204

4. Taurine dioxygenase, EC 1.14.11.17
   2-Oxoglutarate + O2 + Taurine → Aminoacetaldehyde + CO2 + H+ + Sulfite + Succinate  (cytosol)
   Genes: ERR2221227.contigs.RAST.CDS.2363

5. FMN-dependent monooxygenase taurine
   Reduced FMN + O2 + Taurine → Aminoacetaldehyde + FMN + H2O + H+ + Sulfite  (cytosol)
   Genes: ERR2221227.contigs.RAST.CDS.2782

6. AMP,sulfite:thioredoxin-disulfide oxidoreductase(adenosine-5-phosphosulfate-forming), EC 1.8.4.10
   H2O + Phosphoadenosine phosphosulfate + Reduced thioredoxin → AMP + 2 H+ + phosphate + Sulfite + Oxidized thioredoxin  (cytosol)
   Genes: ERR2221227.contigs.RAST.CDS.752 and unknown gene

7. Thioredoxin reductase (EC 1.8.1.9)
   H+ + NADPH + Oxidized thioredoxin ⇌ NADP+ + Reduced thioredoxin  (cytosol)
   Genes: ERR2221227.contigs.RAST.CDS.2828

Subsystem: Sulfur metabolism